Organism: Brucepastera parasyntrophica RmG11, genome GCF_022376835.1 (Spirochaetota); 3 of 13 orthologous groups of one pathway present.

- GadA, Aspartate 1-decarboxylase (COG0076; EC 4.1.1.11): K7I13_RS01915 (WP_255947536.1, 462 aa)
  L-aspartate + H(+) = beta-alanine + CO2
- CoaD, Phosphopantetheine adenylyltransferase (COG0669; EC 2.7.7.3): K7I13_RS01105 (WP_255947300.1, 158 aa)
  (R)-4'-phosphopantetheine + ATP + H(+) = 3'-dephospho-CoA + diphosphate
- CoaE, Dephospho-CoA kinase (COG0237; EC 2.7.1.24): K7I13_RS13040 (WP_255946391.1, 147 aa)
  3'-dephospho-CoA + ATP = ADP + CoA + H(+)
Not found in this genome: PanB (COG0413), PanE (COG1893), PanD (COG0853), PanC (COG0414), aPPS (COG1701), CoaA (COG1072), PanK (COG5146), PoK (COG1829), CoaBC (COG0452), CAB4 (COG1019)

Pathway or system: Pantothenate/CoA biosynthesis.
